C5-Branched dibasic acid metabolism - Desulfobacter hydrogenophilus
KEGG pathway dhg00660
Organism: Desulfobacter hydrogenophilus (Prokaryotes > Bacteria > Thermodesulfobacteriota > Desulfobacter)
The steps and any description are KEGG's general ones. This genome's genes are matched to them by orthology.
Only part of this genome's gene assignments is listed here.
Class: Metabolism > Carbohydrate metabolism

[Isoleucine biosynthesis, pyruvate => 2-oxobutanoate (module M00535, partly present)]
Step 1: Pyruvate => (R)-2-Methylmalate. Reaction R07399.
Step 2: (R)-2-Methylmalate <=> 2-Methylmaleate. (R)-2-Methylmalate <=> 2-Methylmaleate + H2O (R03896, EC 4.2.1.35). Catalysed by 3-isopropylmalate/(R)-2-methylmalate dehydratase large subunit: EYB58_02325; 3-isopropylmalate/(R)-2-methylmalate dehydratase small subunit: leuD (EYB58_02320).
Step 3: 2-Methylmaleate <=> D-erythro-3-Methylmalate. 2-Methylmaleate + H2O <=> D-erythro-3-Methylmalate (R03898, EC 4.2.1.35). Catalysed by 3-isopropylmalate/(R)-2-methylmalate dehydratase large subunit: EYB58_02325; 3-isopropylmalate/(R)-2-methylmalate dehydratase small subunit: leuD.
Step 4: D-erythro-3-Methylmalate <=> 2-Oxobutanoate. 2-Oxobutanoate + CO2 + NADH + H+ <=> D-erythro-3-Methylmalate + NAD+ (R00994, EC 1.1.1.85). Catalysed by 3-isopropylmalate dehydrogenase: leuB (EYB58_05500).

[Further reactions]
  Pyruvate => (S)-2-Acetolactate. (S)-2-Acetolactate + CO2 <=> 2 Pyruvate (R00226, EC 2.2.1.6). Catalysed by acetolactate synthase I/II/III large subunit: ilvB (EYB58_19435); acetolactate synthase I/III small subunit: ilvN (EYB58_09320), ilvN (EYB58_19440).
  Propanoyl-CoA + Glyoxylate <=> L-erythro-3-Methylmalyl-CoA (R00934, EC 4.1.3.24). Catalysed by malyl-CoA/(S)-citramalyl-CoA lyase: EYB58_06030.
  Itaconate <=> Itaconyl-CoA. ATP + Itaconate + CoA <=> ADP + Orthophosphate + Itaconyl-CoA (R02404, EC 6.2.1.5). Catalysed by succinyl-CoA synthetase alpha subunit: sucD (EYB58_08050); succinyl-CoA synthetase beta subunit: EYB58_08045.
  (3S)-Citramalyl-CoA <=> Pyruvate. (3S)-Citramalyl-CoA <=> Acetyl-CoA + Pyruvate (R00237, EC 4.1.3.25). Catalysed by malyl-CoA/(S)-citramalyl-CoA lyase: EYB58_06030.
